A KEGG organism pathway
Organism: Marnyiella aurantia (Prokaryotes > Bacteria > Bacteroidota > Marnyiella)
Derived from the reference map by orthology, which does not show that the pathway is active here.
Only part of this genome's gene assignments is listed here.

Reactions
- Itaconate <=> Itaconyl-CoA. ATP + Itaconate + CoA <=> ADP + Orthophosphate + Itaconyl-CoA (R02404, EC 6.2.1.5). Catalysed by succinyl-CoA synthetase alpha subunit: sucD (H1R16_11110); succinyl-CoA synthetase beta subunit: sucC (H1R16_05275).

This pathway is C5-Branched dibasic acid metabolism - Marnyiella aurantia.
KEGG pathway cbau00660
Class: Metabolism > Carbohydrate metabolism
